A KEGG organism pathway
Organism: Polaribacter cellanae (Prokaryotes > Bacteria > Bacteroidota > Polaribacter)
Projected from a reference pathway through KEGG orthologs, so not all of it need apply to this organism.
Only part of this genome's gene assignments is listed here.

## Reactions
L-Glutamate => L-Glutamyl 5-phosphate. ATP + L-Glutamate <=> ADP + L-Glutamyl 5-phosphate (R00239, EC 2.7.2.11). Catalysed by glutamate 5-kinase: proB (J3359_12745).
L-Glutamyl 5-phosphate => L-Glutamate 5-semialdehyde. L-Glutamate 5-semialdehyde + Orthophosphate + NADP+ <=> L-Glutamyl 5-phosphate + NADPH + H+ (R03313, EC 1.2.1.41). Catalysed by glutamate-5-semialdehyde dehydrogenase: J3359_12750.

Name of this pathway: Carbapenem biosynthesis - Polaribacter cellanae
KEGG pathway pcea00332
Class: Metabolism > Biosynthesis of other secondary metabolites
